MapMan bin: Solute transport > carrier-mediated transport > VIT family > metal cation transporter (VIT)
Species: Oryza alta
Database: MapMan bin assignment (PLAZA 5.0)
Identifier: 24.2.12.1
Parent bin: Solute transport > carrier-mediated transport > VIT family

Genes assigned to this bin (5):
GWHGAZTO029967, GWHGAZTO029969, GWHGAZTO051223, GWHGAZTO079646, GWHGAZTO097653
